L-arabinose degradation via L-ribulose in Anaerovibrio slackiae

Class: Carbohydrate degradation. Proteins placed by automatic annotation (unreviewed entries).

Sub-pathway: D-xylulose 5-phosphate from L-arabinose (bacterial route)
Step 1 of 3: L-arabinose isomerase (EC 5.3.1.4). Genes: araA (FYJ84_03275, A0A6I2UFZ8)
  beta-L-arabinopyranose = L-ribulose [RHEA:14821]
